Organism: Mus musculus
Source: Rat Genome Database disease ontology annotations
Evidence codes: ISO sequence orthology

Genes annotated directly (1):
- Ndufa9 (NADH:ubiquinone oxidoreductase subunit A9): ISO from OMIM; ISO from ClinVar PMID:25741868

Disease: nuclear type mitochondrial complex I deficiency 26
A nuclear type mitochondrial complex I deficiency that has material basis in homozygous or compound heterozygous mutation in the NDUFA9 gene on chromosome 12p13.32.
Identifier: DOID:0112086
Synonyms: MC1DN26
Parent terms: is a autosomal recessive disease; is a nuclear type mitochondrial complex I deficiency
